# Nucleotide excision repair - Candidatus Korarchaeum cryptofilum
KEGG pathway kcr03420
Organism: Candidatus Korarchaeum cryptofilum (Prokaryotes > Archaea > Thermoproteota > Korarchaeum)
Genes are placed on KEGG's reference pathway by orthology. The organism may not use every step.
Class: Genetic Information Processing > Replication and repair

Nucleotide excision repair (NER) is a mechanism to recognize and repair bulky DNA damage caused by compounds, environmental carcinogens, and exposure to UV-light. In humans hereditary defects in the NER pathway are linked to at least three diseases: xeroderma pigmentosum (XP), Cockayne syndrome (CS), and trichothiodystrophy (TTD). The repair of damaged DNA involves at least 30 polypeptides within two different sub-pathways of NER known as transcription-coupled repair (TCR-NER) and global genome repair (GGR-NER). TCR refers to the expedited repair of lesions located in the actively transcribed strand of genes by RNA polymerase II (RNAP II). In GGR-NER the first step of damage recognition involves XPC-hHR23B complex together with XPE complex (in prokaryotes, uvrAB complex). The following steps of GGR-NER and TCR-NER are similar.

Genes
Kcr_1088: Rad3-related DNA helicase [K10844; EC 5.6.2.3]
Kcr_1439: DEAD_2 domain protein [K10844; EC 5.6.2.3]
Kcr_1284: ERCC4 domain protein [K10848; EC 3.1.-.-]
Kcr_1529: proliferating cell nuclear antigen PcnA [K04802]
Kcr_0375: DNA ligase I, ATP-dependent Dnl1 [K10747; EC 6.5.1.1, 6.5.1.6, 6.5.1.7]
Kcr_0279: DNA ligase I, ATP-dependent Dnl1 [K10747; EC 6.5.1.1, 6.5.1.6, 6.5.1.7]

Related pathways
RNA polymerase
